Photosynthesis > photorespiration > glycine decarboxylase complex > aminomethyltransferase component T-protein
Daucus carota, MapMan bin assignment (PLAZA 5.0)

Identifier: 1.3.4.2
Parent bin: Photosynthesis > photorespiration > glycine decarboxylase complex

Genes assigned to this bin (1):
- DCAR_008168
